A KEGG organism pathway
Organism: Dysgonomonas sp. HDW5A (Prokaryotes > Bacteria > Bacteroidota > Dysgonomonas)
Derived from the reference map by orthology, which does not show that the pathway is active here.

[Reactions]
* D-Glucose 1-phosphate => dTDP-glucose. dTTP + D-Glucose 1-phosphate <=> Diphosphate + dTDP-glucose (R02328, EC 2.7.7.24). Catalysed by glucose-1-phosphate thymidylyltransferase: rfbA (G7050_16270).
* dTDP-glucose => dTDP-4-oxo-6-deoxy-D-glucose. dTDP-glucose <=> dTDP-4-oxo-6-deoxy-D-glucose + H2O (R06513, EC 4.2.1.46). Catalysed by dTDP-glucose 4,6-dehydratase: rfbB (G7050_16205).

The pathway described above: Acarbose and validamycin biosynthesis - Dysgonomonas sp. HDW5A
KEGG pathway dys00525
Class: Metabolism > Biosynthesis of other secondary metabolites
